Clusters of the STRING functional association network
Organism: Bacillus cytotoxicus NVH 391-98

Mixed, incl. Sugar transporter, conserved site, and Amino acid permease/ SLC12A domain: ABS20698.1, ABS21091.1, ABS21239.1, ABS21740.1, ABS21741.1, ABS21770.1, ABS22320.1, ABS22653.1, ABS24117.1, ABS24144.1
Sugar transporter, conserved site, and Amino acid permease/ SLC12A domain: ABS20698.1, ABS21091.1, ABS21770.1, ABS22653.1, ABS24144.1
Mixed, incl. Peptidase C39-like, and Protein of unknown function DUF3311: ABS20940.1, ABS20941.1, ABS20942.1, ABS20943.1, ABS20944.1
DNA polymerase complex, and Helix-hairpin-helix motif: ABS20378.1, dnaX, ABS22509.1, ABS23276.1, ABS23507.1
Mixed, incl. Oxidative phosphorylation, and Major facilitator superfamily domain: ABS20552.1, ABS20553.1, ABS20975.1, ABS20976.1, ABS20977.1, ABS21431.1, ABS21432.1, ABS21433.1, ABS21434.1, ABS21506.1, ABS21507.1, ABS22381.1, ABS22422.1, ABS22423.1, ABS22640.1, ABS22641.1, ABS22915.1, ABS22937.1, ABS23180.1, ABS23181.1, ABS23182.1, ABS23473.1, ABS23474.1, ABS23475.1, ABS23643.1, ABS23673.1, ABS23674.1, ABS23675.1, ABS23742.1, ABS23841.1, ABS23842.1, ABS23843.1, crcB, crcB-2, ABS23949.1, ABS23950.1, ABS23951.1, ABS23952.1, ABS24149.1, ABS24150.1
Mixed, incl. Cytochrome complex, and Major facilitator superfamily domain: ABS20552.1, ABS20553.1, ABS20975.1, ABS20976.1, ABS20977.1, ABS22381.1, ABS22915.1, ABS22937.1, ABS23473.1, ABS23474.1, ABS23475.1, ABS23674.1, ABS23675.1, ABS23742.1, ABS23841.1, ABS23842.1, ABS23843.1, crcB, crcB-2, ABS23949.1, ABS23950.1, ABS23951.1, ABS23952.1, ABS24149.1, ABS24150.1
Mixed, incl. Sugar (and other) transporter, and Drug resistance transporter EmrB-like: ABS20552.1, ABS20553.1, ABS20975.1, ABS20976.1, ABS20977.1, ABS22937.1, ABS23473.1, ABS23474.1, ABS23475.1, ABS24149.1, ABS24150.1
Mixed, incl. Drug resistance transporter EmrB-like, and Amidohydrolase 3: ABS22937.1, ABS23473.1, ABS23474.1, ABS23475.1, ABS24149.1, ABS24150.1
Mixed, incl. Cytochrome complex, and Pyridine nucleotide-disulphide oxidoreductase: ABS22915.1, ABS23674.1, ABS23675.1, ABS23742.1, ABS23841.1, ABS23842.1, ABS23843.1, ABS23949.1, ABS23950.1, ABS23951.1, ABS23952.1
Cytochrome complex, and Cytochrome ubiquinol oxidase subunit 2: ABS22915.1, ABS23674.1, ABS23675.1, ABS23951.1, ABS23952.1
Mixed, incl. Carbonic anhydrase, and Formate transport: ABS21431.1, ABS21432.1, ABS21433.1, ABS21434.1, ABS22640.1, ABS22641.1, ABS23180.1, ABS23181.1, ABS23182.1, ABS23643.1, ABS23673.1
Mixed, incl. Carbonic anhydrase, and NADH-quinone oxidoreductase, chain 5-like: ABS21431.1, ABS21432.1, ABS21433.1, ABS21434.1, ABS23643.1, ABS23673.1
Mixed, incl. HAD-superfamily hydrolase, subfamily IIB, and Asexual sporulation: ABS20590.1, ABS20794.1, sspK, ABS20802.1, ABS20803.1, ABS20804.1, ABS20805.1, ABS20915.1, ABS20955.1, ABS20956.1, ABS21049.1, ABS21216.1, ABS21217.1, ABS21218.1, ABS21857.1, ABS21926.1, ABS21928.1, ABS22169.1, ABS22170.1, ABS22171.1, ABS22172.1, ABS22174.1, ABS22175.1, ABS22176.1, ABS22177.1, ABS22178.1, ABS22179.1, tlp, sspN, ABS22508.1, sspO, sspP, ABS22911.1, ABS22984.1, ABS22995.1, ABS23071.1, ABS23072.1, ABS23628.1, ABS23632.1, ABS23633.1, ABS23634.1, ABS23635.1, ABS23636.1, ABS23637.1
Mixed, incl. Asexual sporulation, and MFS_1 like family: ABS20794.1, sspK, ABS20802.1, ABS20803.1, ABS20804.1, ABS20805.1, ABS20915.1, ABS20955.1, ABS20956.1, ABS21857.1, ABS21926.1, ABS21928.1, tlp, sspN, ABS22508.1, sspO, sspP, ABS23071.1, ABS23072.1, ABS23628.1, ABS23632.1, ABS23633.1, ABS23634.1, ABS23635.1, ABS23636.1, ABS23637.1
Mixed, incl. Asexual sporulation, and Sporulation lipoprotein YhcN/YlaJ: ABS20794.1, sspK, ABS20955.1, ABS20956.1, ABS21857.1, tlp, sspN, ABS22508.1, sspO, sspP, ABS23071.1, ABS23072.1
Asexual sporulation: ABS20794.1, sspK, tlp, sspN, sspO, sspP
Mixed, incl. Sporulation lipoprotein YhcN/YlaJ, and Ferritin-like: ABS20955.1, ABS20956.1, ABS21857.1, ABS23071.1, ABS23072.1
DNA topoisomerase, type IA, core domain, and SOS response: topB, ABS21307.1, ABS21789.1, ABS22204.1, lexA, recA, dinB, ABS23100.1
Mixed, incl. Protein-L-isoaspartate(D-aspartate) O-methyltransferase (PCMT), and Radical SAM, alpha/beta horseshoe: ABS23632.1, ABS23633.1, ABS23634.1, ABS23635.1, ABS23636.1, ABS23637.1
Mixed, incl. HAD-superfamily hydrolase, subfamily IIB, and Domain of unknown function DUF1540: ABS20590.1, ABS21049.1, ABS21216.1, ABS21217.1, ABS21218.1, ABS22169.1, ABS22170.1, ABS22171.1, ABS22172.1, ABS22174.1, ABS22175.1, ABS22176.1, ABS22177.1, ABS22178.1, ABS22179.1, ABS22911.1, ABS22984.1, ABS22995.1
Mostly uncharacterized, incl. Protein-exporting ATPase activity: ABS22174.1, ABS22175.1, ABS22176.1, ABS22177.1, ABS22178.1, ABS22179.1
Sucrose-6F-phosphate phosphohydrolase: ABS20590.1, ABS21049.1, ABS21218.1, ABS22984.1, ABS22995.1
Mostly uncharacterized, incl. E1-E2 ATPase, and Iron ion transmembrane transport: ABS20680.1, ABS20681.1, ABS20682.1, ABS20683.1, ABS20684.1, ABS20685.1, ABS20686.1, ABS20687.1, ABS20688.1, ABS20753.1, ABS20822.1, ABS20864.1, ABS20865.1, ABS20869.1, ABS20870.1, ABS20871.1, ABS20872.1, ABS20873.1, ABS20874.1, ABS20948.1, ABS20949.1, ABS20950.1, ABS21636.1, ABS21911.1, ABS21912.1, arsC, ABS21914.1, ABS22441.1, ABS22466.1, ABS22510.1, ABS22563.1, ABS22642.1, ABS22654.1, ABS23214.1, ABS23683.1, ABS23684.1, ABS23685.1, ABS23711.1, ABS23723.1, ABS23724.1
Mixed, incl. E1-E2 ATPase, and Detoxification: ABS20680.1, ABS20681.1, ABS20682.1, ABS20683.1, ABS20684.1, ABS20685.1, ABS20686.1, ABS20687.1, ABS20688.1, ABS20753.1, ABS20822.1, ABS20864.1, ABS20865.1, ABS20869.1, ABS20870.1, ABS20871.1, ABS20872.1, ABS20873.1, ABS20874.1, ABS21636.1, ABS21911.1, ABS21912.1, arsC, ABS21914.1, ABS22441.1, ABS22466.1, ABS22510.1, ABS22563.1, ABS22642.1, ABS22654.1, ABS23214.1, ABS23711.1, ABS23723.1, ABS23724.1
Mixed, incl. E1-E2 ATPase, and Response to arsenic-containing substance: ABS20753.1, ABS20864.1, ABS20865.1, ABS20869.1, ABS20870.1, ABS20871.1, ABS20872.1, ABS20873.1, ABS20874.1, ABS21636.1, ABS21911.1, ABS21912.1, arsC, ABS21914.1, ABS22466.1, ABS22642.1, ABS23711.1, ABS23723.1
Mixed, incl. P-type ATPase, subfamily IB, and Metal-sensitive transcriptional repressor: ABS20753.1, ABS20864.1, ABS20865.1, ABS20869.1, ABS20870.1, ABS20871.1, ABS20872.1, ABS20873.1, ABS20874.1, ABS22642.1, ABS23723.1
P-type ATPase, subfamily IB, and Copper ion binding: ABS20753.1, ABS20864.1, ABS20865.1, ABS20871.1, ABS20872.1, ABS23723.1
Mixed, incl. Alkyl hydroperoxide reductase subunit C/ Thiol specific antioxidant, and Thioredoxin-like fold: ABS20680.1, ABS20681.1, ABS20682.1, ABS20683.1, ABS20684.1, ABS20685.1, ABS20686.1, ABS20687.1, ABS20688.1, ABS20822.1, ABS22441.1, ABS22510.1, ABS22563.1, ABS22654.1, ABS23214.1
Mixed, incl. DoxX, and AhpC/TSA family: ABS20680.1, ABS20681.1, ABS20682.1, ABS20683.1, ABS20684.1, ABS20685.1
Mixed, incl. Redoxin, and Thioredoxin-like fold: ABS20822.1, ABS22441.1, ABS22510.1, ABS22563.1, ABS23214.1
Iron ion transmembrane transport, and Ferrous iron transporter FeoA domain: ABS20948.1, ABS20949.1, ABS20950.1, ABS23683.1, ABS23684.1, ABS23685.1
Mostly uncharacterized, incl. Nucleoside transport, and Adhesin B: ABS20673.1, ABS20814.1, ABS21125.1, ABS21126.1, ABS21127.1, ABS21128.1, ABS21737.1, mntH, ABS21785.1, ABS21801.1, ABS21802.1, ABS21837.1, ABS21839.1, ABS22068.1, ABS22497.1, ABS22804.1, mntR, ABS23234.1, ABS23235.1, ABS23236.1, ABS23702.1, ABS23750.1, ABS23762.1, ABS23831.1, ABS23832.1, ABS23833.1, ABS23960.1
Mixed, incl. Adhesin B, and ABC transporter, TroCD-like: ABS20814.1, ABS21737.1, ABS21801.1, ABS21802.1, ABS21837.1, ABS21839.1, ABS22068.1, ABS22497.1, mntR, ABS23234.1, ABS23235.1, ABS23236.1, ABS23702.1, ABS23762.1, ABS23831.1, ABS23832.1, ABS23833.1
Mixed, incl. Adhesin B, and ABC transporter, TroCD-like: ABS20814.1, ABS21839.1, ABS22068.1, ABS22497.1, mntR, ABS23234.1, ABS23235.1, ABS23236.1, ABS23762.1, ABS23831.1, ABS23832.1, ABS23833.1
Adhesin B, and ABC transporter, TroCD-like: ABS21839.1, ABS23235.1, ABS23236.1, ABS23831.1, ABS23832.1, ABS23833.1
Mismatch repair: ABS21637.1, ABS22449.1, mutL, mutS, mutS2
Zinc chaperone CobW-like, C-terminal, and Bacterial PH domain: ABS21737.1, ABS21801.1, ABS21802.1, ABS21837.1, ABS23702.1
Mixed, incl. Concentrative nucleoside transporter, metazoan/bacterial, and DhaL domain: ABS21125.1, mntH, ABS21785.1, ABS22804.1, ABS23750.1, ABS23960.1
Mixed, incl. Nucleoside transport, and MarR-type HTH domain: ABS20624.1, ABS21438.1, ABS21439.1, ABS23429.1, ABS23430.1, ABS23431.1, ABS23784.1, ABS23788.1, ABS23789.1, ABS23822.1, ABS23823.1, ABS23824.1, ABS23825.1, ABS23837.1, ABS23838.1, ABS23839.1, ABS23840.1
Mixed, incl. Nucleoside transport, and Transcription regulator Rrf2: ABS23429.1, ABS23430.1, ABS23431.1, ABS23837.1, ABS23838.1, ABS23839.1, ABS23840.1
